KBase model GCF_000196895.1: Transport, Inner Membrane
Organism: Halalkalicoccus jeotgali B3
33 reactions and 24 genes.
The model file names no subsystems; reactions are grouped by the subsystem or pathway that their identifiers have in BiGG, VMH, KEGG or MetaCyc, so a group may be only a fragment of its pathway.

1. Cob(1)alamin transport via ABC system, EC 3.6.3.33
   H2O [cytosol] + ATP [cytosol] + Cbl [extracellular space] -> ADP [cytosol] + Phosphate [cytosol] + H+ [cytosol] + Cbl [cytosol]
   Genes: HACJB3_RS07895 and btuC

2. D-glucosamine transport via PEP:Pyr PTS
   Phosphoenolpyruvate [cytosol] + GLUM [extracellular space] <-> Pyruvate [cytosol] + D-Glucosamine phosphate [cytosol]
   Genes: ptsP

3. D-fructose transport via PEP:Pyr PTS
   Phosphoenolpyruvate [cytosol] + D-Fructose [extracellular space] <-> Pyruvate [cytosol] + D-fructose-1-phosphate [cytosol]
   Genes: HACJB3_RS09865 and ptsP

4. mannitol transport via PEP:Pyr PTS
   Phosphoenolpyruvate [cytosol] + D-Mannitol [extracellular space] <-> Pyruvate [cytosol] + D-mannitol-1-phosphate [cytosol]
   Genes: ptsP

5. maltose transport via PEP:Pyr PTS
   Phosphoenolpyruvate [cytosol] + Maltose [extracellular space] <-> Pyruvate [cytosol] + maltose-6-phosphate [cytosol]
   Genes: ptsP

6. sucrose transport via PEP:Pyr PTS
   Phosphoenolpyruvate [cytosol] + Sucrose [extracellular space] <-> Pyruvate [cytosol] + 6-Phosphosucrose [cytosol]
   Genes: ptsP

7. Galactitol transport via PEP:Pyr PTS
   Phosphoenolpyruvate [cytosol] + Dulcose [extracellular space] <-> Pyruvate [cytosol] + Galactitol 1-phosphate [cytosol]
   Genes: ptsP

8. N-Acetyl-D-glucosamine transport via PEP:Pyr PTS
   Phosphoenolpyruvate [cytosol] + N-Acetyl-D-glucosamine [extracellular space] <-> Pyruvate [cytosol] + N-Acetyl-D-glucosamine 6-phosphate [cytosol]
   Genes: ptsP

9. arbutin transport via PEP:Pyr PTS
   Phosphoenolpyruvate [cytosol] + Ursin [extracellular space] <-> Pyruvate [cytosol] + Arbutin-6P [cytosol]
   Genes: ptsP

10. D-sorbitol transport via PEP:Pyr PTS
   Phosphoenolpyruvate [cytosol] + Sorbitol [extracellular space] <-> Pyruvate [cytosol] + Sorbitol 6-phosphate [cytosol]
   Genes: ptsP

11. D-mannose transport via PEP:Pyr PTS
   Phosphoenolpyruvate [cytosol] + D-Mannose [extracellular space] <-> Pyruvate [cytosol] + D-mannose-6-phosphate [cytosol]
   Genes: ptsP

12. D-glucose transport via PEP:Pyr PTS
   D-Glucose [extracellular space] + Phosphoenolpyruvate [cytosol] <-> Pyruvate [cytosol] + D-glucose-6-phosphate [cytosol]
   Genes: ptsP

13. trehalose transport via PEP:Pyr PTS
   Phosphoenolpyruvate [cytosol] + TRHL [extracellular space] <-> Pyruvate [cytosol] + Trehalose 6-phosphate [cytosol]
   Genes: ptsP

14. ATP phosphohydrolase (glycerol-3-phosphate-importing), EC 3.6.3.20, 7.6.2.j
   H2O [cytosol] + ATP [cytosol] + Glycerol-3-phosphate [extracellular space] -> ADP [cytosol] + Phosphate [cytosol] + H+ [cytosol] + Glycerol-3-phosphate [cytosol]
   Genes: HACJB3_RS07250

15. Na+/glutamate symport
   L-Glutamate [extracellular space] + Na+ [extracellular space] <-> L-Glutamate [cytosol] + Na+ [cytosol]
   Genes: HACJB3_RS12130

16. nonpolar-amino-acid-transporting ATPase, EC 3.6.3.22
   H2O [cytosol] + ATP [cytosol] + L-Leucine [extracellular space] -> ADP [cytosol] + Phosphate [cytosol] + H+ [cytosol] + L-Leucine [cytosol]
   Genes: HACJB3_RS15050 or HACJB3_RS15040 or (HACJB3_RS09240 and HACJB3_RS15045) or HACJB3_RS15035

17. L-arabinose transport via proton symport
   H+ [extracellular space] + L-Arabinose [extracellular space] <-> H+ [cytosol] + L-Arabinose [cytosol]
   Genes: HACJB3_RS12030

18. spermidine transport via ABC system, EC 3.6.3.31
   H2O [cytosol] + ATP [cytosol] + Spermidine [extracellular space] -> ADP [cytosol] + Phosphate [cytosol] + H+ [cytosol] + Spermidine [cytosol]
   Genes: HACJB3_RS03085 and HACJB3_RS17510 and HACJB3_RS17525 and HACJB3_RS17515 and HACJB3_RS17520

19. Pantothenate sodium symporter
   PAN [extracellular space] + Na+ [extracellular space] <-> PAN [cytosol] + Na+ [cytosol]
   Genes: HACJB3_RS13230

20. D-xylose transport in via proton symport
   H+ [extracellular space] + Xylose [extracellular space] <-> H+ [cytosol] + Xylose [cytosol]
   Genes: HACJB3_RS12030

21. putrescine transport via ABC system, EC 3.6.3.31
   H2O [cytosol] + ATP [cytosol] + Putrescine [extracellular space] -> ADP [cytosol] + Phosphate [cytosol] + H+ [cytosol] + Putrescine [cytosol]
   Genes: HACJB3_RS03085 and HACJB3_RS17510 and HACJB3_RS17525 and HACJB3_RS17515 and HACJB3_RS17520

22. L-arabinose transport via ABC system
   H2O [cytosol] + ATP [cytosol] + L-Arabinose [extracellular space] -> ADP [cytosol] + Phosphate [cytosol] + H+ [cytosol] + L-Arabinose [cytosol]
   Genes: HACJB3_RS06925

23. ATP phosphohydrolase (disaccharide-importing), EC 3.6.3.18
   H2O [cytosol] + ATP [cytosol] + Amylotriose [extracellular space] -> ADP [cytosol] + Phosphate [cytosol] + H+ [cytosol] + Amylotriose [cytosol]
   Genes: HACJB3_RS06925 and HACJB3_RS06920

24. D-galactose transport in via proton symport
   H+ [extracellular space] + Galactose [extracellular space] <-> H+ [cytosol] + Galactose [cytosol]
   Genes: HACJB3_RS12030

25. Maltose-ABC transport, EC 3.6.3.18, 3.6.3.19, 3.A.1.1.-
   H2O [cytosol] + ATP [cytosol] + Maltose [extracellular space] -> ADP [cytosol] + Phosphate [cytosol] + H+ [cytosol] + Maltose [cytosol]
   Genes: HACJB3_RS06925 or HACJB3_RS06925 or HACJB3_RS06920

26. acetoacetate transport via proton symport
   H+ [extracellular space] + Acetoacetate [extracellular space] <-> H+ [cytosol] + Acetoacetate [cytosol]
   Genes: HACJB3_RS02090 and HACJB3_RS06740

27. Butyrate transport via proton symport, reversible
   H+ [extracellular space] + Butyrate [extracellular space] <-> H+ [cytosol] + Butyrate [cytosol]
   Genes: HACJB3_RS02090 and HACJB3_RS06740

28. manganese transport in via proton symport, EC 2.A.55.-.-
   Mn2+ [extracellular space] + H+ [extracellular space] -> Mn2+ [cytosol] + H+ [cytosol]
   Genes: HACJB3_RS11920

29. maltohexaose transport via ABC system
   H2O [cytosol] + ATP [cytosol] + Maltohexaose [extracellular space] -> ADP [cytosol] + Phosphate [cytosol] + H+ [cytosol] + Maltohexaose [cytosol]
   Genes: HACJB3_RS06920 or HACJB3_RS06925

30. nonpolar-amino-acid-transporting ATPase, EC 3.6.3.22
   H2O [cytosol] + ATP [cytosol] + L-Isoleucine [extracellular space] -> ADP [cytosol] + Phosphate [cytosol] + H+ [cytosol] + L-Isoleucine [cytosol]
   Genes: HACJB3_RS15050 or HACJB3_RS15040 or (HACJB3_RS09240 and HACJB3_RS15045) or HACJB3_RS15035

31. nonpolar-amino-acid-transporting ATPase, EC 3.6.3.22
   H2O [cytosol] + ATP [cytosol] + L-Valine [extracellular space] -> ADP [cytosol] + Phosphate [cytosol] + H+ [cytosol] + L-Valine [cytosol]
   Genes: HACJB3_RS15050 or HACJB3_RS15040 or (HACJB3_RS09240 and HACJB3_RS15045) or HACJB3_RS15035

32. thiamine transport via ABC system, EC 7.6.2.p
   H2O [cytosol] + ATP [cytosol] + Thiamin [extracellular space] -> ADP [cytosol] + Phosphate [cytosol] + H+ [cytosol] + Thiamin [cytosol]
   Genes: HACJB3_RS03080

33. D-Glucose-ABC transport, EC 7.5.2.-
   H2O [cytosol] + ATP [cytosol] + D-Glucose [extracellular space] -> ADP [cytosol] + Phosphate [cytosol] + D-Glucose [cytosol] + H+ [cytosol]
   Genes: HACJB3_RS06925

Genes: HACJB3_RS07895, btuC, ptsP, HACJB3_RS09865, HACJB3_RS07250, HACJB3_RS12130, HACJB3_RS15050, HACJB3_RS15040, HACJB3_RS09240, HACJB3_RS15045, HACJB3_RS15035, HACJB3_RS12030, HACJB3_RS03085, HACJB3_RS17510, HACJB3_RS17525, HACJB3_RS17515, HACJB3_RS17520, HACJB3_RS13230, HACJB3_RS06925, HACJB3_RS06920, HACJB3_RS02090, HACJB3_RS06740, HACJB3_RS11920, HACJB3_RS03080